# Porphyrin metabolism - Vitis riparia (riverbank grape)
KEGG pathway vri00860
Organism: Vitis riparia (riverbank grape) (Eukaryotes > Plants > Eudicots > Grape family)
The steps and any description are KEGG's general ones. This genome's genes are matched to them by orthology.
Class: Metabolism > Metabolism of cofactors and vitamins

Porphyrins are a group of chemical compounds with the backbone ring structure consisting of four linked pyrrole units. Metal complexes of porphyrins, as well as those of corrinoids with the one-carbon shorter ring structure, play important biological roles. They include iron-containing heme, magnesium-containing chlorophyll, nickel-containing coenzyme F430 and cobalt-containing cobamide (such as vitamin B12 coenzyme) as shown in this map.

## Heme biosynthesis, plants and bacteria, glutamate => heme (module M00121, complete in this genome)
1) L-Glutamate => L-Glutamyl-tRNA(Glu). tRNA(Glu) + L-Glutamate + ATP <=> L-Glutamyl-tRNA(Glu) + Diphosphate + AMP (R05578, EC 6.1.1.17). Catalysed by glutamyl-tRNA synthetase: 117911225, 117930248, 117930992.
2) L-Glutamyl-tRNA(Glu) => (S)-4-Amino-5-oxopentanoate. L-Glutamyl-tRNA(Glu) + NADPH + H+ <=> (S)-4-Amino-5-oxopentanoate + tRNA(Glu) + NADP+ (R04109, EC 1.2.1.70). Catalysed by glutamyl-tRNA reductase: 117907177, 117911793.
3) (S)-4-Amino-5-oxopentanoate => 5-Aminolevulinate. 5-Aminolevulinate <=> (S)-4-Amino-5-oxopentanoate (R02272, EC 5.4.3.8). Catalysed by glutamate-1-semialdehyde 2,1-aminomutase: 117904649.
4) 5-Aminolevulinate => Porphobilinogen. 2 5-Aminolevulinate <=> Porphobilinogen + 2 H2O (R00036, EC 4.2.1.24). Catalysed by porphobilinogen synthase: 117906532.
5) Porphobilinogen => Hydroxymethylbilane. 4 Porphobilinogen + H2O <=> Hydroxymethylbilane + 4 Ammonia (R00084, EC 2.5.1.61). Catalysed by hydroxymethylbilane synthase: 117912764.
6) Hydroxymethylbilane => Uroporphyrinogen III. Hydroxymethylbilane <=> Uroporphyrinogen III + H2O (R03165, EC 4.2.1.75). Catalysed by uroporphyrinogen-III synthase: 117906793.
7) Uroporphyrinogen III => Coproporphyrinogen III. Uroporphyrinogen III <=> Coproporphyrinogen III + 4 CO2 (R03197, EC 4.1.1.37). Catalysed by uroporphyrinogen decarboxylase: 117909269, 117929168.
8) Coproporphyrinogen III => Protoporphyrinogen IX. Coproporphyrinogen III + Oxygen <=> Protoporphyrinogen IX + 2 CO2 + 2 H2O (R03220, EC 1.3.3.3). Catalysed by coproporphyrinogen III oxidase: 117911362.
9) Protoporphyrinogen IX => Protoporphyrin. Protoporphyrinogen IX + 3 Oxygen <=> Protoporphyrin + 3 Hydrogen peroxide (R03222, EC 1.3.3.4). Catalysed by protoporphyrinogen/coproporphyrinogen III oxidase: 117919088, 117931278.
10) Protoporphyrin => Heme. Protoporphyrin + Fe2+ <=> Heme + 2 H+ (R00310, EC 4.98.1.1). Catalysed by protoporphyrin/coproporphyrin ferrochelatase: 117912849, 117918445.

## Heme biosynthesis, bacteria, glutamyl-tRNA => coproporphyrin III => heme (module M00926, partly present)
1) L-Glutamyl-tRNA(Glu) => (S)-4-Amino-5-oxopentanoate. Reaction R04109 (117907177, 117911793), as in step 2 of module M00121.
2) (S)-4-Amino-5-oxopentanoate => 5-Aminolevulinate. Reaction R02272 (117904649), as in step 3 of module M00121.
3) 5-Aminolevulinate => Porphobilinogen. Reaction R00036 (117906532), as in step 4 of module M00121.
4) Porphobilinogen => Hydroxymethylbilane. Reaction R00084 (117912764), as in step 5 of module M00121.
5) Hydroxymethylbilane => Uroporphyrinogen III. Reaction R03165 (117906793), as in step 6 of module M00121.
6) Uroporphyrinogen III => Coproporphyrinogen III. Reaction R03197 (117909269, 117929168), as in step 7 of module M00121.
7) Coproporphyrinogen III => Coproporphyrin III. Coproporphyrinogen III + 3 Oxygen <=> Coproporphyrin III + 3 Hydrogen peroxide (R04178, EC 1.3.3.15). Catalysed by protoporphyrinogen/coproporphyrinogen III oxidase: 117919088, 117931278.
8) Coproporphyrin III => Fe-coproporphyrin III. Fe-coproporphyrin III + 2 H+ <=> Coproporphyrin III + Fe2+ (R11329, EC 4.99.1.9). Catalysed by protoporphyrin/coproporphyrin ferrochelatase: 117912849, 117918445.
9) Fe-coproporphyrin III => Heme. Reaction R11522. No gene is listed for this step.

## Siroheme biosynthesis, glutamyl-tRNA => siroheme (module M00846, partly present)
1) L-Glutamyl-tRNA(Glu) => (S)-4-Amino-5-oxopentanoate. Reaction R04109 (117907177, 117911793), as in step 2 of module M00121.
2) (S)-4-Amino-5-oxopentanoate => 5-Aminolevulinate. Reaction R02272 (117904649), as in step 3 of module M00121.
3) 5-Aminolevulinate => Porphobilinogen. Reaction R00036 (117906532), as in step 4 of module M00121.
4) Porphobilinogen => Hydroxymethylbilane. Reaction R00084 (117912764), as in step 5 of module M00121.
5) Hydroxymethylbilane => Uroporphyrinogen III. Reaction R03165 (117906793), as in step 6 of module M00121.
6) Uroporphyrinogen III => Precorrin 2. 2 S-Adenosyl-L-methionine + Uroporphyrinogen III <=> 2 S-Adenosyl-L-homocysteine + Precorrin 2 (R03194, EC 2.1.1.107). Catalysed by uroporphyrin-III C-methyltransferase: 117929343, 117929375.
7) Precorrin 2 => Sirohydrochlorin. Reaction R03947. No gene is listed for this step.
8) Sirohydrochlorin => Siroheme. Siroheme + 2 H+ <=> Fe2+ + Sirohydrochlorin (R02864, EC 4.99.1.4). Catalysed by sirohydrochlorin ferrochelatase: 117929576.

## Further reactions
- Uroporphyrinogen I => Coproporphyrinogen I. Uroporphyrinogen I <=> Coproporphyrinogen I + 4 CO2 (R04972, EC 4.1.1.37). Catalysed by uroporphyrinogen decarboxylase: 117909269, 117929168.
- Protoporphyrin => Magnesium protoporphyrin. ATP + Protoporphyrin + Magnesium cation + H2O <=> ADP + Orthophosphate + Magnesium protoporphyrin + 2 H+ (R03877, EC 6.6.1.1). Catalysed by magnesium chelatase subunit H: 117921196; magnesium chelatase subunit D: 117916503; magnesium chelatase subunit I: 117923860.
- Magnesium protoporphyrin => Magnesium protoporphyrin monomethyl ester. S-Adenosyl-L-methionine + Magnesium protoporphyrin <=> S-Adenosyl-L-homocysteine + Magnesium protoporphyrin monomethyl ester (R04237, EC 2.1.1.11). Catalysed by magnesium-protoporphyrin O-methyltransferase: 117904922.
- Magnesium protoporphyrin monomethyl ester => 13(1)-Hydroxy-magnesium-protoporphyrin IX 13-monomethyl ester. Magnesium protoporphyrin monomethyl ester + NADPH + H+ + Oxygen <=> 13(1)-Hydroxy-magnesium-protoporphyrin IX 13-monomethyl ester + NADP+ + H2O (R06265, EC 1.14.13.81). Catalysed by magnesium-protoporphyrin IX monomethyl ester (oxidative) cyclase: 117919975.
- 13(1)-Hydroxy-magnesium-protoporphyrin IX 13-monomethyl ester => 13(1)-Oxo-magnesium-protoporphyrin IX 13-monomethyl ester. 13(1)-Hydroxy-magnesium-protoporphyrin IX 13-monomethyl ester + NADPH + H+ + Oxygen <=> 13(1)-Oxo-magnesium-protoporphyrin IX 13-monomethyl ester + NADP+ + 2 H2O (R06266, EC 1.14.13.81). Catalysed by magnesium-protoporphyrin IX monomethyl ester (oxidative) cyclase: 117919975.
- 13(1)-Oxo-magnesium-protoporphyrin IX 13-monomethyl ester => Divinylprotochlorophyllide. 13(1)-Oxo-magnesium-protoporphyrin IX 13-monomethyl ester + NADPH + H+ + Oxygen <=> Divinylprotochlorophyllide + NADP+ + 2 H2O (R06267, EC 1.14.13.81). Catalysed by magnesium-protoporphyrin IX monomethyl ester (oxidative) cyclase: 117919975.
- Protochlorophyllide => Chlorophyllide. Chlorophyllide + NADP+ <=> Protochlorophyllide + NADPH + H+ (R03845, EC 1.3.1.33). Catalysed by protochlorophyllide reductase: 117908849, 117926703.
- Chlorophyllide => Chlorophyll a. Chlorophyllide + Phytyl diphosphate <=> Chlorophyll a + Diphosphate (R06284, EC 2.5.1.62). Catalysed by chlorophyll/bacteriochlorophyll a synthase: 117920752.
- Chlorophyll a => Chlorophyllide. Chlorophyll a + H2O <=> Chlorophyllide + Phytol (R05618, EC 3.1.1.14). Catalysed by chlorophyllase: 117913783, 117917855, 117918826, 117919171.
- Chlorophyllide => 7(1)-Hydroxychlorophyllide a. Chlorophyllide + Oxygen + NADPH + H+ <=> 7(1)-Hydroxychlorophyllide a + H2O + NADP+ (R08203, EC 1.14.13.122). Catalysed by chlorophyllide a oxygenase: 117907271.
- 7(1)-Hydroxychlorophyllide a => Chlorophyllide b. 7(1)-Hydroxychlorophyllide a + Oxygen + NADPH + H+ <=> Chlorophyllide b + 2 H2O + NADP+ (R08204, EC 1.14.13.122). Catalysed by chlorophyllide a oxygenase: 117907271.
- Chlorophyllide b => 7(1)-Hydroxychlorophyllide a. 7(1)-Hydroxychlorophyllide a + NAD+ <=> Chlorophyllide b + NADH + H+ (R08914, EC 1.1.1.294). Catalysed by chlorophyll(ide) b reductase: 117919697, 117925479.
- Chlorophyllide => Pheophorbide a. Chlorophyllide + 2 H+ <=> Pheophorbide a + Magnesium cation (R09033, EC 4.99.1.10). Catalysed by magnesium dechelatase: 117905826, 117906021, 117927199.
- Pheophorbide a => Red chlorophyll catabolite. Pheophorbide a + 2 Reduced ferredoxin + 2 H+ + Oxygen <=> Red chlorophyll catabolite + 2 Oxidized ferredoxin (R08921, EC 1.14.15.17). Catalysed by pheophorbide a oxygenase: 117916257.
- Red chlorophyll catabolite => Primary fluorescent chlorophyll catabolite. Primary fluorescent chlorophyll catabolite + 2 Oxidized ferredoxin <=> Red chlorophyll catabolite + 2 Reduced ferredoxin + 2 H+ (R09032, EC 1.3.7.12). Catalysed by red chlorophyll catabolite reductase: 117919356.
- Bacteriochlorophyllide b => Geranylgeranyl bacteriochlorophyllide b. Bacteriochlorophyllide b + Geranylgeranyl diphosphate <=> Geranylgeranyl bacteriochlorophyllide b + Diphosphate (R11517, EC 2.5.1.133). Catalysed by chlorophyll/bacteriochlorophyll a synthase: 117920752.
- Geranylgeranyl bacteriochlorophyllide b => Bacteriochlorophyll b. Geranylgeranyl bacteriochlorophyllide b + 3 NADPH + 3 H+ <=> Bacteriochlorophyll b + 3 NADP+ (R11518, EC 1.3.1.111). Catalysed by geranylgeranyl diphosphate/geranylgeranyl-bacteriochlorophyllide a reductase: 117904575, 117915532.
- Bacteriochlorophyllide a => Geranylgeranyl bacteriochlorophyllide a. Geranylgeranyl diphosphate + Bacteriochlorophyllide a <=> Geranylgeranyl bacteriochlorophyllide a + Diphosphate (R11514, EC 2.5.1.133). Catalysed by chlorophyll/bacteriochlorophyll a synthase: 117920752.
- Geranylgeranyl bacteriochlorophyllide a => Bacteriochlorophyll a. Bacteriochlorophyll a + 3 NADP+ <=> Geranylgeranyl bacteriochlorophyllide a + 3 NADPH + 3 H+ (R11226, EC 1.3.1.111). Catalysed by geranylgeranyl diphosphate/geranylgeranyl-bacteriochlorophyllide a reductase: 117904575, 117915532.
- Chlorophyllide b => 7(1)-Hydroxychlorophyllide a. 7(1)-Hydroxychlorophyllide a + NADP+ <=> Chlorophyllide b + NADPH + H+ (R08915, EC 1.1.1.294). Catalysed by chlorophyll(ide) b reductase: 117919697, 117925479.
- Chlorophyllide b => Chlorophyll b. Chlorophyllide b + Phytyl diphosphate <=> Chlorophyll b + Diphosphate (R09067, EC 2.5.1.62). Catalysed by chlorophyll/bacteriochlorophyll a synthase: 117920752.
- Chlorophyll b => Chlorophyllide b. Chlorophyll b + H2O <=> Chlorophyllide b + Phytol (R09068, EC 3.1.1.14). Catalysed by chlorophyllase: 117913783, 117917855, 117918826, 117919171.
- Chlorophyll b => 7(1)-Hydroxychlorophyll a. 7(1)-Hydroxychlorophyll a + NAD+ <=> Chlorophyll b + NADH + H+ (R09069, EC 1.1.1.294). Catalysed by chlorophyll(ide) b reductase: 117919697, 117925479.
- 7(1)-Hydroxychlorophyll a => Chlorophyll a. 7(1)-Hydroxychlorophyll a + 2 Reduced ferredoxin + 2 H+ <=> Chlorophyll a + 2 Oxidized ferredoxin + H2O (R09071, EC 1.17.7.2). Catalysed by 7-hydroxymethyl chlorophyll a reductase: 117914609, 117915004.
- Chlorophyll a => Pheophytin a. Chlorophyll a + 2 H+ <=> Pheophytin a + Magnesium cation (R08584, EC 4.99.1.10). Catalysed by magnesium dechelatase: 117905826, 117906021, 117927199.
- Chlorophyll b => 7(1)-Hydroxychlorophyll a. 7(1)-Hydroxychlorophyll a + NADP+ <=> Chlorophyll b + NADPH + H+ (R09070, EC 1.1.1.294). Catalysed by chlorophyll(ide) b reductase: 117919697, 117925479.
- Divinylprotochlorophyllide => Divinyl chlorophyllide a. Divinyl chlorophyllide a + NADP+ <=> Divinylprotochlorophyllide + NADPH + H+ (R06286, EC 1.3.1.33). Catalysed by protochlorophyllide reductase: 117908849, 117926703.
- Divinyl chlorophyllide a => Chlorophyllide. Divinyl chlorophyllide a + NADPH + H+ <=> Chlorophyllide + NADP+ (R06272, EC 1.3.1.75). Catalysed by divinyl chlorophyllide a 8-vinyl-reductase: 117913865.
- Divinylprotochlorophyllide => Protochlorophyllide. Divinylprotochlorophyllide + NADPH + H+ <=> Protochlorophyllide + NADP+ (R06896, EC 1.3.1.75). Catalysed by divinyl chlorophyllide a 8-vinyl-reductase: 117913865.
- Fe2+ => Fe3+. Oxygen + 4 Fe2+ + 4 H+ <=> 4 Fe3+ + 2 H2O (R00078, EC 1.16.3.1). Catalysed by ferritin heavy chain: 117916101, 117921348, 117927712; frataxin: 117926023, 117926653.
- Biliverdin => (3Z)-Phytochromobilin. (3Z)-Phytochromobilin + 2 Oxidized ferredoxin <=> Biliverdin + 2 Reduced ferredoxin (R03678, EC 1.3.7.4). Catalysed by phytochromobilin:ferredoxin oxidoreductase: 117916930.
- Heme => Heme O. Heme + H2O + trans,trans-Farnesyl diphosphate <=> Heme O + Diphosphate (R07411, EC 2.5.1.141). Catalysed by heme o synthase: 117931589.
- Heme O => Heme A. Heme O + H2O + 2 Acceptor <=> Heme A + 2 Reduced acceptor (R07412, EC 1.17.99.9). Catalysed by heme a synthase: 117909003.
- Heme => Biliverdin + Fe2+. Heme + 6 Reduced ferredoxin + 3 Oxygen + 6 H+ <=> Biliverdin + Fe2+ + CO + 6 Oxidized ferredoxin + 3 H2O (R11579, EC 1.14.15.20). Catalysed by heme oxygenase (biliverdin-producing, ferredoxin): 117925736.

## Compounds on the reference map, across all species
L-Glutamate; Heme; Glycine; L-Threonine; Cobamide coenzyme; 5-Aminolevulinate; Bilirubin; Biliverdin; Cytochrome c; Cob(II)alamin; Siroheme; Cob(I)alamin; Porphobilinogen; Aquacob(III)alamin; Hydroxymethylbilane; Uroporphyrinogen III; Protoporphyrinogen IX; Hemoglobin; Chlorophyllide; Protoporphyrin; Precorrin 2; Uroporphyrin III; 4,5-Dioxopentanoate; Cyanocobalamin; Protochlorophyllide; L-Glutamyl-tRNA(Glu); Transferrin[Fe(II)]2; Dimethylbenzimidazole; Transferrin[Fe(III)]2; (R)-1-Aminopropan-2-ol; Coproporphyrinogen III; Aminoimidazole ribotide; Magnesium protoporphyrin; (S)-4-Amino-5-oxopentanoate; D-1-Aminopropan-2-ol O-phosphate; Magnesium protoporphyrin monomethyl ester; N1-(5-Phospho-alpha-D-ribosyl)-5,6-dimethylbenzimidazole; Chlorophyll a; Chlorophyll b; Uroporphyrinogen I; Uroporphyrin I; Coproporphyrinogen I; Coproporphyrin I; Coproporphyrin III; Precorrin 3A; Cobyrinate; Cobinamide; alpha-Ribazole; Coenzyme F430; Sirohydrochlorin; Apoferritin; Apotransferrin; Oxyhemoglobin; Myoglobin; Cytochrome a; Catalase; Peroxidase; (3Z)-Phycocyanobilin; Bilirubin beta-diglucuronide; L-Urobilinogen; I-Urobilinogen; D-Urobilinogen; L-Urobilin; Urobilin; D-Urobilin; Pheophytin a; Bacteriopheophytin; (3Z)-Phycoerythrobilin; (3Z)-Phytochromobilin; Precorrin 6Y; Precorrin 6X; Hydrogenobyrinate; Precorrin 3B; Precorrin 4; Precorrin 8X; Precorrin 5; Hydrogenobyrinate a,c diamide; Cob(II)yrinate a,c diamide; Cob(I)yrinate a,c diamide; Adenosyl cobyrinate a,c diamide; Adenosyl cobyrinate hexaamide; Adenosyl cobinamide; Adenosyl cobinamide phosphate; Adenosine-GDP-cobinamide; Bacteriochlorophyll a; Bacteriochlorophyll b; Cobalt-sirohydrochlorin; Cobalt-precorrin 4; Cobalt-precorrin 6; Cobalt-dihydro-precorrin 6; Cobalt-precorrin 8; 15,16-Dihydrobiliverdin; 13(1)-Hydroxy-magnesium-protoporphyrin IX 13-monomethyl ester; 13(1)-Oxo-magnesium-protoporphyrin IX 13-monomethyl ester; Divinylprotochlorophyllide; Divinyl chlorophyllide a; Divinylchlorophyll a; Zn-Bacteriochlorophyll a; L-Threonine O-3-phosphate; Fe2+; Fe3+; Heme A; Heme O; Cobalt-precorrin 5A; Cobalt-precorrin 5B; Cobalt-precorrin 7; 7(1)-Hydroxychlorophyllide a; Chlorophyllide b; Cobalt-factor III; Pheophorbide a; Red chlorophyll catabolite; Pyropheophorbide a; Primary fluorescent chlorophyll catabolite; 7(1)-Hydroxychlorophyll a; 3-Vinylbacteriochlorophyllide a; 3-Hydroxyethylbacteriochlorophyllide a; 3-Hydroxyethylchlorophyllide a; Bacteriochlorophyllide a; Bacteriochlorophyllide b; 8-Ethyl-12-methyl-3-vinylbacteriochlorophyllide d; Bacteriochlorophyllide d; Bacteriochlorophyllide c; Bacteriochlorophyll d; Bacteriochlorophyll c; Ferritin; 5-Oxo-delta-bilirubin; Geranylgeranyl bacteriochlorophyllide a; Fe-coproporphyrin III; 8,12-Diethyl-3-vinylbacteriochlorophyllide d; 12-Ethyl-8-propyl-3-vinylbacteriochlorophyllide d; 12-Ethyl-8-isobutyl-3-vinylbacteriochlorophyllide d; 8-Ethyl-12-methylbacteriochlorophyllide d; 8,12-Diethylbacteriochlorophyllide d; 12-Ethyl-8-propylbacteriochlorophyllide d; 12-Ethyl-8-isobutylbacteriochlorophyllide d; Geranylgeranyl bacteriochlorophyllide b; Nickel-sirohydrochlorin; Nickel-sirohydrochlorin a,c-diamide; 15,17(3)-Seco-F430-17(3)-acid; Bacteriochlorophyllide e; Biliverdin-IX-delta; Biliverdin-IX-beta; 5-Hydroxybenzimidazole; 12,18-Didecarboxysiroheme; Dihydro-heme d1; Heme d1; 5-Methoxybenzimidazole; 5-Methoxy-6-methylbenzimidazole

## Modules complete in this genome
- Heme biosynthesis, plants and bacteria, glutamate => heme (M00121)

## Related pathways
- Purine metabolism; Alanine, aspartate and glutamate metabolism; Glycine, serine and threonine metabolism; Riboflavin metabolism
